# Cell cycle organisation > mitosis and meiosis > meiotic recombination > DNA strand exchange > RAD51c-XRCC3 accessory DSB repair heterodimer > component XRCC3

Organism: Acer truncatum
Source: MapMan bin assignment (PLAZA 5.0)

Genes assigned to this bin (1):
- Atru.chr7.643

Identifier: 13.3.5.4.3.2
Parent bin: Cell cycle organisation > mitosis and meiosis > meiotic recombination > DNA strand exchange > RAD51c-XRCC3 accessory DSB repair heterodimer
